Nitrogen metabolism in Porphyrobacter cryptus DSM 12079
Subsystem of EMBL GEMs Porphyrobacter cryptus DSM 12079, a genome-scale metabolic model of Porphyrobacter cryptus DSM 12079. It holds 7 reactions and 7 genes.
The model file names no subsystems; reactions are grouped by the subsystem or pathway that their identifiers have in BiGG, VMH, KEGG or MetaCyc, so a group may be only a fragment of its pathway.

1. Agmatine deaminase, EC 3.5.3.12
   Agmatine + H2O => H+ + Ammonium + N-Carbamoylputrescine  (cytosol)
   Genes: WP_027443300.1

2. N-carbamoylputrescine amidohydrolase
   2 H+ + 2 H2O + N-Carbamoylputrescine => Bicarbonate + Ammonium + Putrescine  (cytosol)
   Genes: WP_051221325.1

3. Allantoinase, EC 3.5.2.5
   Allantoin + H2O => Allantoate + H+  (cytosol)
   Genes: WP_027442174.1 or WP_036858081.1

4. GLYCL 2, EC 2.1.2.10
   CO2 + 5,10-Methylenetetrahydrofolate + NADH + Ammonium => Glycine + NAD+ + 5,6,7,8-Tetrahydrofolate  (cytosol)
   Genes: WP_051220892.1

5. Carboxylic acid dissociation
   CO2 + H2O <=> Carbonic acid  (cytosol)
   Genes: WP_027443022.1 or WP_027443023.1

6. Nitrate reductase (Menaquinol-8) (periplasm), EC 1.7.99.4
   Menaquinol 8 [cytosol] + Nitrate [periplasm] => Menaquinone 8 [cytosol] + H2O [periplasm] + Nitrite [periplasm]

7. Ureidoglycolate hydrolase, EC 3.5.3.19
   2 H+ + H2O + (-)-Ureidoglycolate => CO2 + Glyoxylate + 2 Ammonium  (cytosol)

Genes: WP_027443300.1, WP_027442174.1, WP_036858081.1, WP_051221325.1, WP_051220892.1, WP_027443022.1, WP_027443023.1